One subsystem of AGORA2 Lachnospiraceae nov ERR2230056, a genome-scale metabolic model of Lachnospiraceae nov ERR2230056, version 2.01: 10 reactions and 8 genes.
Reactions are grouped by the subsystem they have in other AGORA2 strains.

1. NAD Kinase, EC 2.7.1.23
   ATP + NAD+ -> ADP + H+ + NADP+  (cytoplasm)
   Genes: ERR2230056.contigs.RAST.CDS.2728
   Rhea 18632; KEGG R00104; MetaNetX MNXR101882

2. NAD kinase (dTTP), EC 2.7.1.23
   dTTP + NAD+ -> dTDP + H+ + NADP+  (cytoplasm)
   Genes: ERR2230056.contigs.RAST.CDS.2728
   MetaNetX MNXR94325

3. Purine-Nucleoside Phosphorylase, EC 2.4.2.-, 2.4.2.1
   phosphate + N-Ribosylnicotinamide <-> H+ + Nicotinamide + alpha-D-Ribose 1-phosphate  (cytoplasm)
   Genes: ERR2230056.contigs.RAST.CDS.814 or ERR2230056.contigs.RAST.CDS.1639
   KEGG R02294; MetaNetX MNXR103048

4. nicotinamidase, EC 3.5.1.19
   H2O + Nicotinamide -> Nicotinate + Ammonium  (cytoplasm)
   Genes: ERR2230056.contigs.RAST.CDS.3057
   MetaNetX MNXR83458

5. NAPRTase, EC 2.4.2.11
   H+ + Nicotinate + 5-Phospho-alpha-D-ribose 1-diphosphate -> Nicotinate D-ribonucleotide + Diphosphate  (cytoplasm)
   Genes: ERR2230056.contigs.RAST.CDS.3058
   MetaNetX MNXR101910

6. Nicotinate-Nucleotide Adenylyltransferase, EC 2.7.7.1, 2.7.7.18
   ATP + H+ + Nicotinate D-ribonucleotide -> Deamino-NAD+ + Diphosphate  (cytoplasm)
   Genes: ERR2230056.contigs.RAST.CDS.2340
   Rhea 22863; KEGG R03005; MetaNetX MNXR101978

7. NAD synthase (nh3), EC 6.3.1.5, 6.3.5.1
   ATP + Deamino-NAD+ + Ammonium -> AMP + H+ + NAD+ + Diphosphate  (cytoplasm)
   Genes: ERR2230056.contigs.RAST.CDS.3424
   Rhea 21191; KEGG R00189; MetaNetX MNXR101897

8. NAD Synthase (Glutamine-Hydrolysing), EC 6.3.5.1
   ATP + Deamino-NAD+ + L-glutamine + H2O -> AMP + L-glutamate + H+ + NAD+ + Diphosphate  (cytoplasm)
   Genes: ERR2230056.contigs.RAST.CDS.3424
   Rhea 24387; KEGG R00257; MetaNetX MNXR97678

9. Nicotinate-nucleotide dimethylbenzimidazole phosphoribosyltransferase, EC 2.4.2.21
   5,6-Dimethylbenzimidazole + Nicotinate D-ribonucleotide -> N1-(5-Phospho-alpha-D-ribosyl)-5,6-dimethylbenzimidazole + H+ + Nicotinate  (cytoplasm)
   Genes: ERR2230056.contigs.RAST.CDS.1025
   MetaNetX MNXR3837

10. nucleotide phosphatase, EC 2.4.2.1
   H+ + Nicotinate + alpha-D-Ribose 1-phosphate <-> Nicotinate D-ribonucleoside + phosphate  (cytoplasm)
   Genes: ERR2230056.contigs.RAST.CDS.1639 or ERR2230056.contigs.RAST.CDS.814
   MetaNetX MNXR3856

Genes: ERR2230056.contigs.RAST.CDS.2728, ERR2230056.contigs.RAST.CDS.3424, ERR2230056.contigs.RAST.CDS.3058, ERR2230056.contigs.RAST.CDS.3057, ERR2230056.contigs.RAST.CDS.2340, ERR2230056.contigs.RAST.CDS.1025, ERR2230056.contigs.RAST.CDS.1639, ERR2230056.contigs.RAST.CDS.814

Subsystem: NAD metabolism